Path2Models BMID000000141917: Glycerophospholipid metabolism
Organism: Thermoanaerobacter sp. (strain X514)
15 reactions and 22 genes.
The model assigns no subsystems; reactions are grouped by the KEGG pathway of their KEGG reaction, so a group may be only a fragment of its pathway. Arrows are two-way because the pipeline did not curate directions.

- H2O + L-alpha-glycerophosphocholine <-> H(+) + sn-glycerol 3-phosphate(2-) + choline in the intracellular. sn-Glycero-3-phosphocholine glycerophosphohydrolase (EC 3.1.4.2, 3.1.4.46), encoded by Teth514_1405.
- CoA + 1-acyl-sn-glycerol 3-phosphate <-> acyl-CoA + sn-glycerol 3-phosphate(2-) in the intracellular. acyl-CoA:sn-glycerol-3-phosphate 1-O-acyltransferase (EC 2.3.1.15), encoded by Teth514_1727 or Teth514_1982 or MetaCyc_GHCK_1766_MONOMER.
- a 1,2-diacylglycerol-3-phosphate + CoA <-> 1-acyl-sn-glycerol 3-phosphate + acyl-CoA in the intracellular. acyl-CoA:1-acyl-sn-glycerol-3-phosphate 2-O-acyltransferase (EC 2.3.1.51), encoded by Teth514_0948 or Teth514_1605 or Teth514_1976 or MetaCyc_GHCK_1644_MONOMER.
- H2O + sn-glycero-3-phosphoethanolamine zwitterion <-> H(+) + ethanolamine + sn-glycerol 3-phosphate(2-) in the intracellular. sn-Glycero-3-phosphoethanolamine glycerophosphohydrolase (EC 3.1.4.2, 3.1.4.46), encoded by Teth514_1405.
- H(+) + NADH(2-) + glycerone phosphate <-> sn-glycerol 3-phosphate(2-) + NAD(+) in the intracellular. sn-Glycerol-3-phosphate:NAD+ 2-oxidoreductase (EC 1.1.1.261, 1.1.1.8, 1.1.1.94), encoded by Teth514_1981.
- H(+) + NADPH + glycerone phosphate <-> NADP(+) + sn-glycerol 3-phosphate(2-) in the intracellular. sn-Glycerol-3-phosphate:NADP+ 2-oxidoreductase (EC 1.1.1.261, 1.1.1.94), encoded by Teth514_1981 or MetaCyc_GHCK_2027_MONOMER.
- H(+) + sn-glycerol 3-phosphate(2-) + FAD <-> H(+) + FADH2 + glycerone phosphate in the intracellular. sn-Glycerol-3-phosphate:(acceptor) 2-oxidoreductase (EC 1.1.5.3, 1.1.99.5), encoded by Teth514_1021.
- H(+) + CMP + 3-(3-sn-phosphatidyl)-sn-glycerol 1-phosphate <-> a CDP-diacylglycerol + sn-glycerol 3-phosphate(2-) in the intracellular. CDP-diacylglycerol:sn-glycerol-3-phosphate 3-phosphatidyltransferase (EC 2.7.8.5), encoded by Teth514_1629 or Teth514_2221 or MetaCyc_GHCK_1668_MONOMER or MetaCyc_GHCK_2278_MONOMER.
- H(+) + diphosphate(3-) + a CDP-diacylglycerol <-> H(+) + a 1,2-diacylglycerol-3-phosphate + CTP(3-) in the intracellular. CTP:phosphatidate cytidyltransferase (EC 2.7.7.41), encoded by Teth514_1655 or MetaCyc_GHCK_1694_MONOMER.
- H(+) + a 1,2-diacylglycerol-3-phosphate + ADP <-> ATP + 1,2-diacyl-sn-glycerol in the intracellular. ATP:1,2-diacylglycerol 3-phosphotransferase (EC 2.7.1.107), encoded by Teth514_1343 or MetaCyc_GHCK_1380_MONOMER or MetaCyc_GHCK_2457_MONOMER.
- 1,2-diacyl-sn-glycerol + phosphate <-> a 1,2-diacylglycerol-3-phosphate + H2O in the intracellular. 1,2-diacyl-sn-glycerol 3-phosphate phosphohydrolase (EC 3.1.3.4, 3.1.3.81), encoded by Teth514_1343.
- H(+) + a 1,2-diacylglycerol-3-phosphate + CDP <-> 1,2-diacyl-sn-glycerol + CTP(3-) in the intracellular. CTP:1,2-diacyl-sn-glycerol 3-phosphotransferase (EC 2.7.1.174), encoded by Teth514_1343.
- H(+) + CMP + 3-sn-phosphatidyl-L-serine <-> a CDP-diacylglycerol + L-serine in the intracellular. CDP-diacylglycerol:L-serine 3-phosphatidyltransferase (EC 2.7.8.8), no gene assigned.
- H2O + 3-(3-sn-phosphatidyl)-sn-glycerol 1-phosphate <-> sn-glycerol 3-phosphate(2-) + phosphate in the intracellular. Phosphatidylglycerophosphate phosphohydrolase (EC 3.1.3.27), encoded by MetaCyc_GHCK_2158_MONOMER.
- H(+) + 3-sn-phosphatidyl-L-serine <-> CO(2) + sn-glycero-3-phosphoethanolamine zwitterion in the intracellular. Phsophatidyl-L-serine carboxy-lyase (EC 4.1.1.65), encoded by MetaCyc_GHCK_1703_MONOMER.